Cytoskeleton organisation > microfilament network > actin polymerisation > SCAR/WAVE ARP2/3-activating complex > component PIROGI
Spirodela polyrhiza, MapMan bin assignment (MapMan store resource 545)

Identifier: 20.2.2.2.1
Parent bin: Cytoskeleton organisation > microfilament network > actin polymerisation > SCAR/WAVE ARP2/3-activating complex

Genes assigned to this bin (1):
- spipo11g0059700
